Organism: Triticum dicoccoides

Inferred computationally, by protein orthology, from the curated rice pathway; names of forms and residue numbers follow that pathway's proteins.

Steps (the source gives no order):

1. indole-3-acetyl-ala+H2O->indole-3-acetate+L-alanine
Reaction: indole-3-acetyl-ala + H2O → IAA + L-Ala
Compartment: cytosol
Catalyst: IAA-amino acid hydrolase, hydrolase activity, acting on carbon-nitrogen (but not peptide) bonds, in linear amides (EC 3.5.1)
Where:
  indole-3-acetyl-ala = N-(indole-3-acetyl)-L-alanine
  IAA = indole-3-acetic acid
  L-Ala = L-alanine zwitterion
  IAA-amino acid hydrolase = any of Homologues of IAA-amino acid hydrolase ILR1-like 1, Homologues of IAA-amino acid hydrolase ILR1-like 3, Homologues of IAA-amino acid hydrolase ILR1-like 5, Homologues of IAA-amino acid hydrolase ILR1-like 6, Homologues of IAA-amino acid hydrolase ILR1-like 7, Homologues of IAA-amino acid hydrolase ILR1-like 8
  Homologues of IAA-amino acid hydrolase ILR1-like 1 = any of LOC119268213, LOC119276105
  Homologues of IAA-amino acid hydrolase ILR1-like 3 = any of TRIDC5BG077160, LOC119289463, TRIDC5BG077140
  Homologues of IAA-amino acid hydrolase ILR1-like 5 = any of TRIDC2AG054800, TRIDC2BG057550
  Homologues of IAA-amino acid hydrolase ILR1-like 6 = any of TRIDC7AG060590, LOC119338091
  Homologues of IAA-amino acid hydrolase ILR1-like 7 = any of TRIDC5AG015480, TRIDC5BG017460
  Homologues of IAA-amino acid hydrolase ILR1-like 8 = any of TRIDC2BG010150, LOC119353079, LOC119362156

2. indole-3-acetyl-leu+H2O->indole-3-acetate+L-leucine
Reaction: indole-3-acetyl-leu + H2O → L-Leu + IAA
Compartment: cytosol
Where:
  indole-3-acetyl-leu = N-(indole-3-acetyl)-L-leucine
  L-Leu = L-leucine zwitterion

Genes (14): LOC119268213, LOC119276105, LOC119289463, LOC119338091, LOC119353079, LOC119362156, TRIDC2AG054800, TRIDC2BG010150, TRIDC2BG057550, TRIDC5AG015480, TRIDC5BG017460, TRIDC5BG077140, TRIDC5BG077160, TRIDC7AG060590

These steps make up the pathway: IAA biosynthesis II
Plant Reactome R-TDI-1119580; GO: indoleacetic acid conjugate metabolic process (GO:0033473)

Parent pathway: Hormone signaling, transport, and metabolism